Exchange with the medium in the metabolic network bigg_iMM1415 of Mus musculus (Mouse) (part 2 of 2)

- L Arabinitol exchange (EX_abt_e): L-arabinitol [extracellular region] => L-arabinitol [model boundary]
- EX co LPAREN e RPAREN (EX_co_e): CO [extracellular region] <=> CO [model boundary]
- Dehydroepiandrosterone sulfate exchange (EX_dheas_e): dehydroepiandrosterone 3-sulfate [extracellular region] => dehydroepiandrosterone 3-sulfate [model boundary]
- Deoxy D Ribose exchange (EX_drib_e): 2-deoxy-D-ribose [extracellular region] => 2-deoxy-D-ribose [model boundary]
- L-Fucose exchange (EX_fuc__L_e): alpha-L-fucose [extracellular region] => alpha-L-fucose [model boundary]
- GDP exchange (EX_gdp_e): GDP [extracellular region] => GDP [model boundary]
- GMP exchange (EX_gmp_e): GMP [extracellular region] => GMP [model boundary]
- Guanosine exchange (EX_gsn_e): guanosine [extracellular region] => guanosine [model boundary]
- GTP exchange (EX_gtp_e): GTP [extracellular region] => GTP [model boundary]
- IMP exchange (EX_imp_e): IMP [extracellular region] => IMP [model boundary]
- Myo-Inositol exchange (EX_inost_e): myo-inositol [extracellular region] => myo-inositol [model boundary]
- Inosine exchange (EX_ins_e): inosine [extracellular region] => inosine [model boundary]
- Lactose exchange (EX_lcts_e): lactose [extracellular region] => lactose [model boundary]
- Maltotriose exchange (EX_malttr_e): alpha-maltotriose [extracellular region] => alpha-maltotriose [model boundary]
- Nifedipine exchange (EX_nifedipine_e): nifedipine [extracellular region] => nifedipine [model boundary]
- Testosterone exchange (EX_tststerone_e): testosterone [extracellular region] => testosterone [model boundary]
- Prostaglandin F2alpha exchange (EX_prostgf2_e): prostaglandin F2alpha [extracellular region] => prostaglandin F2alpha [model boundary]
- Sphinganine 1-phosphate exchange (EX_sph1p_e): sphinganine 1-phosphate [extracellular region] => sphinganine 1-phosphate [model boundary]
- Sphingosine 1-phosphate exchange (EX_sphs1p_e): sphing-4-enine 1-phosphate [extracellular region] => sphing-4-enine 1-phosphate [model boundary]
- Trehalose exchange (EX_tre_e): alpha,alpha-trehalose [extracellular region] => alpha,alpha-trehalose [model boundary]
- UDP exchange (EX_udp_e): UDP [extracellular region] => UDP [model boundary]
- UMP exchange (EX_ump_e): UMP [extracellular region] => UMP [model boundary]
- Uridine exchange (EX_uri_e): uridine [extracellular region] => uridine [model boundary]
- UTP exchange (EX_utp_e): UTP [extracellular region] => UTP [model boundary]
- W hydroxy testosterone exchange (EX_whtststerone_e): 19-hydroxytestosterone [extracellular region] => 19-hydroxytestosterone [model boundary]
- Prostaglandin D2 exchange (EX_prostgd2_e): prostaglandin D2 [extracellular region] => prostaglandin D2 [model boundary]
- 5'-Deoxyadenosine exchange (EX_dad_5_e): 5'-deoxyadenosine [extracellular region] => 5'-deoxyadenosine [model boundary]
- Adenosine exchange (EX_adn_e): adenosine [extracellular region] => adenosine [model boundary]
- ADPribose exchange (EX_adprib_e): ADP-beta-D-ribose [extracellular region] => ADP-beta-D-ribose [model boundary]
- CMP exchange (EX_cmp_e): CMP [extracellular region] => CMP [model boundary]
- Cytidine exchange (EX_cytd_e): cytidine [extracellular region] => cytidine [model boundary]
- Nitric oxide exchange (EX_no_e): nitric oxide [extracellular region] => nitric oxide [model boundary]
- Superoxide anion exchange (EX_o2s_e): superoxide [extracellular region] => superoxide [model boundary]
- D-Galactose exchange (EX_gal_e): alpha-D-galactose [extracellular region] => alpha-D-galactose [model boundary]
- Guanine exchange (EX_gua_e): guanine [extracellular region] => guanine [model boundary]
- Hypoxanthine exchange (EX_hxan_e): hypoxanthine [extracellular region] => hypoxanthine [model boundary]
- Elaidic acid exchange (EX_elaid_e): (9E)-octadecenoate [extracellular region] => (9E)-octadecenoate [model boundary]
- Octadecenoate (n-C18:1) exchange (EX_ocdcea_e): (9Z)-octadecenoate [extracellular region] => (9Z)-octadecenoate [model boundary]. EC 6.2.1.3
- Phosphatidylserine (homo sapiens) exchange (EX_ps_hs_e): Phosphatidylserine (homo sapiens) [extracellular region] => Phosphatidylserine (homo sapiens) [model boundary]
- Dehydroascorbate exchange (EX_dhdascb_e): L-dehydroascorbic acid [extracellular region] => L-dehydroascorbic acid [model boundary]
- D-Fructose exchange (EX_fru_e): beta-D-fructose [extracellular region] => beta-D-fructose [model boundary]
- D-Glucosamine exchange (EX_gam_e): beta-D-glucosamine [extracellular region] => beta-D-glucosamine [model boundary]
- N-Acetyl-D-glucosamine exchange (EX_acgam_e): N-acetyl-D-glucosamine [extracellular region] => N-acetyl-D-glucosamine [model boundary]
- L-sulfolactate exchange (EX_sl__L_e): (2S)-3-sulfolactate [extracellular region] => (2S)-3-sulfolactate [model boundary]
- D Tagatose exchange (EX_tag__D_e): keto-D-tagatose [extracellular region] => keto-D-tagatose [model boundary]
- Thymine exchange (EX_thym_e): thymine [extracellular region] => thymine [model boundary]
- L-Tyrosine exchange (EX_tyr__L_e): L-tyrosine [extracellular region] => L-tyrosine [model boundary]
- Uracil exchange (EX_ura_e): uracil [extracellular region] => uracil [model boundary]
- L Cystine exchange (EX_cysi__L_e): L-cystine [extracellular region] => L-cystine [model boundary]
- L-Ascorbate exchange (EX_ascb__L_e): L-ascorbate [extracellular region] => L-ascorbate [model boundary]
- L-Tryptophan exchange (EX_trp__L_e): L-tryptophan [extracellular region] <=> L-tryptophan [model boundary]
- Acetate exchange (EX_ac_e): acetate [extracellular region] => acetate [model boundary]
- L-Lysine exchange (EX_lys__L_e): L-lysine [extracellular region] <=> L-lysine [model boundary]
- L-Leucine exchange (EX_leu__L_e): L-leucine [extracellular region] <=> L-leucine [model boundary]
- Maltose exchange (EX_malt_e): D-maltose [extracellular region] => D-maltose [model boundary]
- D-Glucose exchange (EX_glc__D_e): D-glucose [extracellular region] <=> D-glucose [model boundary]
- L-Aspartate exchange (EX_asp__L_e): L-aspartate [extracellular region] => L-aspartate [model boundary]
- Choline exchange (EX_chol_e): choline [extracellular region] => choline [model boundary]
- 10-formyltetrahydrofolate-[Glu](5) exchange (EX_10fthf5glu_e): 10-formyltetrahydrofolate-[Glu](5) [extracellular region] => 10-formyltetrahydrofolate-[Glu](5) [model boundary]
- 10-formyltetrahydrofolate-[Glu](6) exchange (EX_10fthf6glu_e): 10-formyltetrahydrofolate-[Glu](6) [extracellular region] => 10-formyltetrahydrofolate-[Glu](6) [model boundary]
- 10-formyltetrahydrofolate-[Glu](7) exchange (EX_10fthf7glu_e): 10-formyltetrahydrofolate-[Glu](7) [extracellular region] => 10-formyltetrahydrofolate-[Glu](7) [model boundary]
- 10-Formyltetrahydrofolate exchange (EX_10fthf_e): (6R)-10-formyltetrahydrofolate [extracellular region] => (6R)-10-formyltetrahydrofolate [model boundary]
- 2,4 dihydroxy nitrophenol exchange (EX_24nph_e): 4-nitrocatechol [extracellular region] => 4-nitrocatechol [model boundary]
- 24R,25-Dihyoxyvitamin D2 exchange (EX_2425dhvitd2_e): (24R)-24,25-Dihydroxyvitamin D2/(24R)-24,25-dihydroxyergocalciferol [extracellular region] => (24R)-24,25-Dihydroxyvitamin D2/(24R)-24,25-dihydroxyergocalciferol [model boundary]
- 24R,25-Dihydroxyvitamin D3 exchange (EX_2425dhvitd3_e): secalciferol [extracellular region] => secalciferol [model boundary]
- 25-Hydroxyvitamin D2 exchange (EX_25hvitd2_e): 25-hydroxyvitamin D2 [extracellular region] => 25-hydroxyvitamin D2 [model boundary]
- 25-Hydroxyvitamin D3 exchange (EX_25hvitd3_e): calcidiol [extracellular region] => calcidiol [model boundary]
- 3,4-Dihydroxyphenylethyleneglycol exchange (EX_34dhoxpeg_e): (R)-3,4-dihydroxyphenylethyleneglycol [extracellular region] => (R)-3,4-dihydroxyphenylethyleneglycol [model boundary]
- 3,4-Dihydroxy-L-phenylalanine exchange (EX_34dhphe_e): L-dopa [extracellular region] => L-dopa [model boundary]
- 3',5'-Cyclic GMP exchange (EX_35cgmp_e): 3',5'-cyclic GMP [extracellular region] => 3',5'-cyclic GMP [model boundary]
- D-3-Amino-isobutanoate exchange (EX_3aib__D_e): (R)-3-amino-2-methylpropanoate [extracellular region] => (R)-3-amino-2-methylpropanoate [model boundary]
- L-3-Amino-isobutanoate exchange (EX_3aib_e): (S)-3-amino-2-methylpropanoate [extracellular region] => (S)-3-amino-2-methylpropanoate [model boundary]
- 3-Methylimidazoleacetic acid exchange (EX_3mlda_e): 1-methyl-4-imidazoleacetic acid [extracellular region] => 1-methyl-4-imidazoleacetic acid [model boundary]
- 4-Aminobutanoate exchange (EX_4abut_e): 4-aminobutanoate [extracellular region] => 4-aminobutanoate [model boundary]
- 4 hydroxy debrisoquine exchange (EX_4hdebrisoquine_e): 4-hydroxydebrisoquin [extracellular region] => 4-hydroxydebrisoquin [model boundary]
- 4-methylpentanal Exchange (EX_4mptnl_e): 4-methylpentanal [extracellular region] => 4-methylpentanal [model boundary]
- 4 hydroxy tolbutamide exchange (EX_4mtolbutamide_e): 4-hydroxytolbutamide [extracellular region] => 4-hydroxytolbutamide [model boundary]
- 4-Nitrophenyl sulfate exchange (EX_4nphsf_e): 4-nitrophenyl sulfate [extracellular region] => 4-nitrophenyl sulfate [model boundary]
- 4-Nitrophenol exchange (EX_4nph_e): 4-nitrophenol [extracellular region] => 4-nitrophenol [model boundary]
- 5alpha-Dihydrotestosterone glucuronide exchange (EX_5adtststeroneglc_e): 5alpha-Dihydrotestosterone glucuronide [extracellular region] => 5alpha-Dihydrotestosterone glucuronide [model boundary]
- 5alpha-Dihydrotestosterone sulfate exchange (EX_5adtststerones_e): 5alpha-dihydrotestosterone sulfate [extracellular region] => 5alpha-dihydrotestosterone sulfate [model boundary]
- 5alpha-Dihydrotestosterone exchange (EX_5adtststerone_e): 17beta-hydroxy-5alpha-androstan-3-one [extracellular region] => 17beta-hydroxy-5alpha-androstan-3-one [model boundary]
- Pentaglutamyl folate (DHF) exchange (EX_5dhf_e): Pentaglutamyl folate (DHF) [extracellular region] => Pentaglutamyl folate (DHF) [model boundary]
- 5 hydroxy omeprazole exchange (EX_5homeprazole_e): 5'-hydroxyomeprazole [extracellular region] => 5'-hydroxyomeprazole [model boundary]
- Pentaglutamyl folate (THF) exchange (EX_5thf_e): Pentaglutamyl folate (THF) [extracellular region] => Pentaglutamyl folate (THF) [model boundary]
- Haxglutamyl folate (DHF) exchange (EX_6dhf_e): Haxglutamyl folate (DHF) [extracellular region] => Haxglutamyl folate (DHF) [model boundary]
- 6 beta hydroxy testosterone exchange (EX_6htststerone_e): 6beta,17beta-dihydroxyandrost-4-en-3-one [extracellular region] => 6beta,17beta-dihydroxyandrost-4-en-3-one [model boundary]
- Hexaglutamyl folate (THF) exchange (EX_6thf_e): Hexaglutamyl folate (THF) [extracellular region] => Hexaglutamyl folate (THF) [model boundary]
- Heptaglutamyl folate (DHF) exchange (EX_7dhf_e): Heptaglutamyl folate (DHF) [extracellular region] => Heptaglutamyl folate (DHF) [model boundary]
- Heptaglutamyl folate (THF) exchange (EX_7thf_e): Heptaglutamyl folate (THF) [extracellular region] => Heptaglutamyl folate (THF) [model boundary]
- Acetoacetate exchange (EX_acac_e): acetoacetate [extracellular region] => acetoacetate [model boundary]
- Acetaldehyde exchange (EX_acald_e): acetaldehyde [extracellular region] => acetaldehyde [model boundary]
- Type IIIA glycolipid exchange (EX_acgalfucgalacgalfuc12gal14acglcgalgluside_hs_e): Type IIIA glycolipid [extracellular region] => Type IIIA glycolipid [model boundary]
- Type IIIAb exchange (EX_acgalfucgalacgalfucgalacglcgal14acglcgalgluside_hs_e): Type IIIAb [extracellular region] => Type IIIAb [model boundary]
- Acetylcholine exchange (EX_ach_e): acetylcholine [extracellular region] => acetylcholine [model boundary]
- Sialyl (1,3) sialyl (2,6) galactosylgloboside (homo sapiens) exchange (EX_acn13acngalgbside_hs_e): Sialyl (1,3) sialyl (2,6) galactosylgloboside (homo sapiens) [extracellular region] => Sialyl (1,3) sialyl (2,6) galactosylgloboside (homo sapiens) [model boundary]
- Sialyl (2,3) sialyl (2,6) galactosylgloboside (homo sapiens) exchange (EX_acn23acngalgbside_hs_e): Sialyl (2,3) sialyl (2,6) galactosylgloboside (homo sapiens) [extracellular region] => Sialyl (2,3) sialyl (2,6) galactosylgloboside (homo sapiens) [model boundary]
- 3',8'-LD1 exchange (EX_acnacngal14acglcgalgluside_hs_e): 3',8'-LD1 [extracellular region] => 3',8'-LD1 [model boundary]
- Disialyl galactosylgloboside (homo sapiens) exchange (EX_acnacngalgbside_hs_e): Disialyl galactosylgloboside (homo sapiens) [extracellular region] => Disialyl galactosylgloboside (homo sapiens) [model boundary]
- VI3NeuAc-nLc6Cer exchange (EX_acngalacglcgal14acglcgalgluside_hs_e): VI3NeuAc-nLc6Cer [extracellular region] => VI3NeuAc-nLc6Cer [model boundary]
- Adenine exchange (EX_ade_e): adenine [extracellular region] => adenine [model boundary]
- Adp exchange (EX_adp_e): ADP [extracellular region] => ADP [model boundary]
- Adrenaline exchange (EX_adrnl_e): (R)-adrenaline [extracellular region] => (R)-adrenaline [model boundary]
- Adrenic acid exchange (EX_adrn_e): (7Z,10Z,13Z,16Z)-docosatetraenoate [extracellular region] => (7Z,10Z,13Z,16Z)-docosatetraenoate [model boundary]
- Aflatoxin B1 exchange (EX_aflatoxin_e): aflatoxin B1 [extracellular region] => aflatoxin B1 [model boundary]
- Etiocholan-3alpha-ol-17-one 3-glucuronide exchange (EX_ahandrostanglc_e): 3alpha-hydroxyetiocholan-17-one 3-O-(beta-D-glucuronate) [extracellular region] => 3alpha-hydroxyetiocholan-17-one 3-O-(beta-D-glucuronate) [model boundary]
- 1-alkyl 2-lysoglycerol 3-phosphocholine exchange (EX_ak2lgchol_hs_e): a 1-O-alkyl-sn-glycero-3-phosphocholine [extracellular region] => a 1-O-alkyl-sn-glycero-3-phosphocholine [model boundary]
- 2-Oxoglutarate exchange (EX_akg_e): 2-oxoglutarate [extracellular region] => 2-oxoglutarate [model boundary]
- Beta-Alanine exchange (EX_ala_B_e): beta-alanine [extracellular region] => beta-alanine [model boundary]
- D-Alanine exchange (EX_ala__D_e): D-alanine [extracellular region] => D-alanine [model boundary]
- L-Alanine exchange (EX_ala__L_e): L-alanine [extracellular region] => L-alanine [model boundary]
- Aldosterone exchange (EX_aldstrn_e): aldosterone [extracellular region] => aldosterone [model boundary]
- AMP exchange (EX_amp_e): AMP [extracellular region] => AMP [model boundary]
- Androsterone glucuronide exchange (EX_andrstrnglc_e): androsterone 3-glucosiduronic acid [extracellular region] => androsterone 3-glucosiduronic acid [model boundary]
- Androsterone exchange (EX_andrstrn_e): androsterone [extracellular region] => androsterone [model boundary]
- Antipyrene exchange (EX_antipyrene_e): antipyrine [extracellular region] => antipyrine [model boundary]
- Alpha-Pinene-oxide exchange (EX_apnnox_e): alpha-Pinene-oxide [extracellular region] => alpha-Pinene-oxide [model boundary]
- (+)-alpha-Pinene exchange (EX_appnn_e): alpha-pinene [extracellular region] => alpha-pinene [model boundary]
- 20alpha-Hydroxyprogesterone exchange (EX_aprgstrn_e): (20S)-hydroxypregn-4-en-3-one [extracellular region] => (20S)-hydroxypregn-4-en-3-one [model boundary]
- Aquacob(III)alamin exchange (EX_aqcobal_e): Aquacob(III)alamin [extracellular region] => Aquacob(III)alamin [model boundary]
- L-Arabinose exchange (EX_arab__L_e): aldehydo-L-arabinose [extracellular region] => aldehydo-L-arabinose [model boundary]
- NC20:4 exchange (EX_arachd_e): (5Z,8Z,11Z,14Z)-eicosatetraenoate [extracellular region] => (5Z,8Z,11Z,14Z)-eicosatetraenoate [model boundary]
- Arachidic acid exchange (EX_arach_e): eicosanoate [extracellular region] => eicosanoate [model boundary]
- L-Arginine exchange (EX_arg__L_e): L-arginine [extracellular region] <=> L-arginine [model boundary]
- L-Asparagine exchange (EX_asn__L_e): L-asparagine [extracellular region] => L-asparagine [model boundary]
- D-Aspartate exchange (EX_asp__D_e): D-aspartate [extracellular region] => D-aspartate [model boundary]
- EX atp LPAREN e RPAREN (EX_atp_e): ATP [extracellular region] => ATP [model boundary]
- Alpha-Tocopherol exchange (EX_avite1_e): (+)-alpha-tocopherol [extracellular region] => (+)-alpha-tocopherol [model boundary]
- Alpha-Tocopherol demand (DM_avite1_c): (+)-alpha-tocopherol [cytoplasm] => (+)-alpha-tocopherol [model boundary]
- Alpha-Tocotrienol exchange (EX_avite2_e): alpha-tocotrienol [extracellular region] => alpha-tocotrienol [model boundary]
- Alpha-Tocotrienol demand (DM_avite2_c): alpha-tocotrienol [cytoplasm] => alpha-tocotrienol [model boundary]
- DM Asn X Ser FSLASH Thr LPAREN ly RPAREN (DM_Asn_X_Ser_Thr_l): Protein asparagine [lysosome] => Protein asparagine [model boundary]
- Bilirubin beta-diglucuronide exchange (EX_bildglcur_e): bilirubin IXalpha bis-beta-D-glucuronoside [extracellular region] => bilirubin IXalpha bis-beta-D-glucuronoside [model boundary]
- Bilirubin monoglucuronide exchange (EX_bilglcur_e): (4E,15E)-bilirubin IXalpha C8-beta-D-glucuronoside [extracellular region] => (4E,15E)-bilirubin IXalpha C8-beta-D-glucuronoside [model boundary]
- Bilirubin exchange (EX_bilirub_e): (4Z,15Z)-bilirubin IXalpha [extracellular region] => (4Z,15Z)-bilirubin IXalpha [model boundary]
- Biocytin exchange (EX_biocyt_e): biocytin [extracellular region] => biocytin [model boundary]
- Biotin exchange (EX_btn_e): biotin [extracellular region] => biotin [model boundary]
- Butyrate (n-C4:0) exchange (EX_but_e): butanoate [extracellular region] => butanoate [model boundary]
- Beta-tocopherol exchange (EX_bvite_e): beta-tocopherol [extracellular region] => beta-tocopherol [model boundary]
- Beta-tocopherol demand (DM_bvite_c): beta-tocopherol [cytoplasm] => beta-tocopherol [model boundary]
- Benzoate exchange (EX_bz_e): benzoate [extracellular region] => benzoate [model boundary]
- Calcium exchange (EX_ca2_e): Ca(2+) [extracellular region] <=> Ca(2+) [model boundary]. EC 3.6.3.8
- Beta-Carotene exchange (EX_caro_e): all-trans-beta-carotene [extracellular region] => all-trans-beta-carotene [model boundary]
- (E)-carveol exchange (EX_carveol_e): (1S,5R)-carveol [extracellular region] => (1S,5R)-carveol [model boundary]
- Calcitroic acid (D3) exchange (EX_cca_d3_e): calcitroate [extracellular region] => calcitroate [model boundary]
- Cys-Gly exchange (EX_cgly_e): L-cysteinylglycine [extracellular region] => L-cysteinylglycine [model boundary]
- Cholesterol exchange (EX_chsterol_e): cholesterol [extracellular region] => cholesterol [model boundary]
- Sink citr (SK_citr__L_c): L-citrulline [cytoplasm] => L-citrulline [model boundary]
- Citrate exchange (EX_cit_e): citrate [extracellular region] => citrate [model boundary]
- Clupanodonic acid (docosapentaenoic (n-3)) exchange (EX_clpnd_e): (7Z,10Z,13Z,16Z,19Z)-docosapentaenoate [extracellular region] => (7Z,10Z,13Z,16Z,19Z)-docosapentaenoate [model boundary]
- Chloride exchange (EX_cl_e): chloride [extracellular region] <=> chloride [model boundary]
- CO2 exchange (EX_co2_e): CO2 [extracellular region] <=> CO2 [model boundary]
- Coumarin exchange (EX_coumarin_e): coumarin [extracellular region] => coumarin [model boundary]
- Creatine exchange (EX_creat_e): creatine [extracellular region] => creatine [model boundary]
- Ceramide 1-phosphate exchange (EX_crmp_hs_e): an N-acylsphing-4-enine 1-phosphate [extracellular region] => an N-acylsphing-4-enine 1-phosphate [model boundary]
- L-Carnitine exchange (EX_crn_e): (R)-carnitine [extracellular region] => (R)-carnitine [model boundary]
- Cortisol Exchange (EX_crtsl_e): cortisol [extracellular region] => cortisol [model boundary]
- Corticosterone Exchange (EX_crtstrn_e): corticosterone [extracellular region] => corticosterone [model boundary]
- NC22:6 exchange (EX_crvnc_e): (4Z,7Z,10Z,13Z,16Z,19Z)-docosahexaenoate [extracellular region] => (4Z,7Z,10Z,13Z,16Z,19Z)-docosahexaenoate [model boundary]
- Cytosine exchange (EX_csn_e): cytosine [extracellular region] => cytosine [model boundary]
- Chondroitin sulfate A (GalNAc4S-GlcA) proteoglycan exchange (EX_cspg_a_e): Chondroitin sulfate A (GalNAc4S-GlcA) proteoglycan [extracellular region] => Chondroitin sulfate A (GalNAc4S-GlcA) proteoglycan [model boundary]
- Chondroitin sulfate B / dermatan sulfate (IdoA2S-GalNAc4S) proteoglycan exchange (EX_cspg_b_e): Chondroitin sulfate B / dermatan sulfate (IdoA2S-GalNAc4S) proteoglycan [extracellular region] => Chondroitin sulfate B / dermatan sulfate (IdoA2S-GalNAc4S) proteoglycan [model boundary]
- Chondroitin sulfate C (GalNAc6S-GlcA) proteoglycan exchange (EX_cspg_c_e): Chondroitin sulfate C (GalNAc6S-GlcA) proteoglycan [extracellular region] => Chondroitin sulfate C (GalNAc6S-GlcA) proteoglycan [model boundary]
- Chondroitin sulfate D (GlcNAc6S-GlcA2S) proteoglycan exchange (EX_cspg_d_e): Chondroitin sulfate D (GlcNAc6S-GlcA2S) proteoglycan [extracellular region] => Chondroitin sulfate D (GlcNAc6S-GlcA2S) proteoglycan [model boundary]
- Chondroitin sulfate E (GalNAc4,6diS-GlcA) proteoglycan exchange (EX_cspg_e_e): Chondroitin sulfate E (GalNAc4,6diS-GlcA) proteoglycan [extracellular region] => Chondroitin sulfate E (GalNAc4,6diS-GlcA) proteoglycan [model boundary]
- Hydrogen cyanide exchange (EX_cyan_e): hydrogen cyanide [extracellular region] => hydrogen cyanide [model boundary]
- L-Cysteine exchange (EX_cys__L_e): L-cysteine [extracellular region] => L-cysteine [model boundary]
- Deoxyadenosine exchange (EX_dad_2_e): 2'-deoxyadenosine [extracellular region] => 2'-deoxyadenosine [model boundary]
- Diacylglycerol (homo sapiens) exchange (EX_dag_hs_e): Diacylglycerol (homo sapiens) [extracellular region] => Diacylglycerol (homo sapiens) [model boundary]
- DATP demand (DM_datp_m): dATP [mitochondrion] => dATP [model boundary]
- Demand for dATP, Nuclear (DM_datp_n): dATP [nucleus] => dATP [model boundary]
- Docosa-4,7,10,13,16-pentaenoic acid (n-6) exchange (EX_dcsptn1_e): (4Z,7Z,10Z,13Z,16Z)-docosapentaenoate [extracellular region] => (4Z,7Z,10Z,13Z,16Z)-docosapentaenoate [model boundary]
- DCTP demand (DM_dctp_m): dCTP [mitochondrion] => dCTP [model boundary]
- Demand for dCTP, Nuclear (DM_dctp_n): dCTP [nucleus] => dCTP [model boundary]
- Deoxycytidine exchange (EX_dcyt_e): 2'-deoxycytidine [extracellular region] => 2'-deoxycytidine [model boundary]
- EX debrisoquine (EX_debrisoquine_e): debrisoquin [extracellular region] => debrisoquin [model boundary]
- Chenodeoxyglycocholate exchange (EX_dgchol_e): glycochenodeoxycholate [extracellular region] => glycochenodeoxycholate [model boundary]
- Deoxyguanosine exchange (EX_dgsn_e): 2'-deoxyguanosine [extracellular region] => 2'-deoxyguanosine [model boundary]
- Demand for dGTP, Mitochondrial (DM_dgtp_m): dGTP [mitochondrion] => dGTP [model boundary]
- Demand for dGTP, Nuclear (DM_dgtp_n): dGTP [nucleus] => dGTP [model boundary]
- 7,8-Dihydrofolate exchange (EX_dhf_e): 7,8-dihydrofolate [extracellular region] => 7,8-dihydrofolate [model boundary]
- Digalactosylceramidesulfate exchange (EX_digalsgalside_hs_e): Digalactosylceramidesulfate [extracellular region] => Digalactosylceramidesulfate [model boundary]
- Deoxyinosine exchange (EX_din_e): 2'-deoxyinosine [extracellular region] => 2'-deoxyinosine [model boundary]
- Dihomo-gamma-linolenic acid (n-6) exchange (EX_dlnlcg_e): (8Z,11Z,14Z)-eicosatrienoate [extracellular region] => (8Z,11Z,14Z)-eicosatrienoate [model boundary]
- Demethylated antipyrine exchange (EX_dmantipyrine_e): edaravone [extracellular region] => edaravone [model boundary]
- 2,6 dimethylheptanoyl carnitine exchange (EX_dmhptcrn_e): O-2,6-dimethylheptanoyl-(R)-carnitine [extracellular region] => O-2,6-dimethylheptanoyl-(R)-carnitine [model boundary]
- Dopamine 3-O-sulfate exchange (EX_dopasf_e): dopamine 3-O-sulfate [extracellular region] => dopamine 3-O-sulfate [model boundary]
- Dopamine exchange (EX_dopa_e): dopamine [extracellular region] => dopamine [model boundary]
- D-Serine exchange (EX_ser__D_e): D-serine [extracellular region] => D-serine [model boundary]
- DTTP demand (DM_dttp_m): dTTP [mitochondrion] => dTTP [model boundary]
- Demand for dTTP, Nuclear (DM_dttp_n): dTTP [nucleus] => dTTP [model boundary]
- Deoxyuridine exchange (EX_duri_e): 2'-deoxyuridine [extracellular region] => 2'-deoxyuridine [model boundary]
- D-lactate exchange (EX_lac__D_e): (R)-lactate [extracellular region] => (R)-lactate [model boundary]
- 8,9 epxoy aflatoxin B1 exchange (EX_eaflatoxin_e): aflatoxin B1 exo-8,9-epoxide [extracellular region] => aflatoxin B1 exo-8,9-epoxide [model boundary]
- Hydroxylated ebastine exchange (EX_ebastineoh_e): Hydroxyebastine [extracellular region] => Hydroxyebastine [model boundary]
- Ebastine exchange (EX_ebastine_e): Ebastine [extracellular region] => Ebastine [model boundary]
- Eicosatetranoic acid exchange (EX_eicostet_e): all-cis-8,11,14,17-icosatetraenoic acid [extracellular region] => all-cis-8,11,14,17-icosatetraenoic acid [model boundary]
- Estradiol glucuronide exchange (EX_estradiolglc_e): 17beta-estradiol 3-O-(beta-D-glucuronate) [extracellular region] => 17beta-estradiol 3-O-(beta-D-glucuronate) [model boundary]
- Estradiol exchange (EX_estradiol_e): 17beta-estradiol [extracellular region] => 17beta-estradiol [model boundary]
- 16-Glucuronide-estriol exchange (EX_estriolglc_e): 16alpha,17beta-estriol 16-O-(beta-D-glucuronate) [extracellular region] => 16alpha,17beta-estriol 16-O-(beta-D-glucuronate) [model boundary]
- Estrone glucuronide exchange (EX_estroneglc_e): estrone 3-O-(beta-D-glucuronate) [extracellular region] => estrone 3-O-(beta-D-glucuronate) [model boundary]
- Ethanol exchange (EX_etoh_e): ethanol [extracellular region] => ethanol [model boundary]
- Hydrogen peroxide exchange (EX_h2o2_e): H2O2 [extracellular region] => H2O2 [model boundary]
- H2O exchange (EX_h2o_e): H2O [extracellular region] <=> H2O [model boundary]
- Tetradecanoate (n-C14:0) exchange (EX_ttdca_e): tetradecanoate [extracellular region] => tetradecanoate [model boundary]
- Hexadecanoate (n-C16:0) exchange (EX_hdca_e): hexadecanoate [extracellular region] <=> hexadecanoate [model boundary]
- Hexadecenoate (n-C16:1) exchange (EX_hdcea_e): (9Z)-hexadecenoate [extracellular region] => (9Z)-hexadecenoate [model boundary]
- Octadecanoate (n-C18:0) exchange (EX_ocdca_e): octadecanoate [extracellular region] => octadecanoate [model boundary]
- Hexacosanoate n C260 exchange (EX_hexc_e): hexacosanoate [extracellular region] => hexacosanoate [model boundary]
- Octanoate (n-C8:0) exchange (EX_octa_e): octanoate [extracellular region] => octanoate [model boundary]
- Fe2+ exchange (EX_fe2_e): Fe(2+) [extracellular region] <=> Fe(2+) [model boundary]
- Fe3+ exchange (EX_fe3_e): Fe(3+) [extracellular region] <=> Fe(3+) [model boundary]
- Formate exchange (EX_for_e): formate [extracellular region] => formate [model boundary]
- III3Fuc-nLc6Cer exchange (EX_fuc13galacglcgal14acglcgalgluside_hs_e): III3Fuc-nLc6Cer [extracellular region] => III3Fuc-nLc6Cer [model boundary]
- Lea glycolipid exchange (EX_fuc14galacglcgalgluside_hs_e): Lea glycolipid [extracellular region] => Lea glycolipid [model boundary]
- (Gal)2 (GalNAc)1 (Glc)1 (GlcNAc)1 (LFuc)2 (Cer)1 exchange (EX_fucacgalfucgalacglcgalgluside_hs_e): (Gal)2 (GalNAc)1 (Glc)1 (GlcNAc)1 (LFuc)2 (Cer)1 [extracellular region] => (Gal)2 (GalNAc)1 (Glc)1 (GlcNAc)1 (LFuc)2 (Cer)1 [model boundary]
- IV3-a-NeuAc,III3-a-Fuc-nLc4Cer exchange (EX_fucacngal14acglcgalgluside_hs_e): IV3-a-NeuAc,III3-a-Fuc-nLc4Cer [extracellular region] => IV3-a-NeuAc,III3-a-Fuc-nLc4Cer [model boundary]
- IV3-a-Neu5Ac,III4-a-Fuc-Lc4Cer exchange (EX_fucacngalacglcgalgluside_hs_e): IV3-a-Neu5Ac,III4-a-Fuc-Lc4Cer [extracellular region] => IV3-a-Neu5Ac,III4-a-Fuc-Lc4Cer [model boundary]
- Ley glycolipid exchange (EX_fucfuc12gal14acglcgalgluside_hs_e): Ley glycolipid [extracellular region] => Ley glycolipid [model boundary]
- V3Fuc,III3Fuc-nLc6Cer exchange (EX_fucfuc132galacglcgal14acglcgalgluside_hs_e): V3Fuc,III3Fuc-nLc6Cer [extracellular region] => V3Fuc,III3Fuc-nLc6Cer [model boundary]
- (Gal)4 (Glc)1 (GlcNAc)3 (LFuc)3 (Cer)1 exchange (EX_fucfucfucgalacglc13galacglcgal14acglcgalgluside_hs_e): (Gal)4 (Glc)1 (GlcNAc)3 (LFuc)3 (Cer)1 [extracellular region] => (Gal)4 (Glc)1 (GlcNAc)3 (LFuc)3 (Cer)1 [model boundary]
- (Gal)3 (Glc)1 (GlcNAc)2 (LFuc)3 (Cer)1 exchange (EX_fucfucfucgalacglcgal14acglcgalgluside_hs_e): (Gal)3 (Glc)1 (GlcNAc)2 (LFuc)3 (Cer)1 [extracellular region] => (Gal)3 (Glc)1 (GlcNAc)2 (LFuc)3 (Cer)1 [model boundary]
- Leb glycolipid exchange (EX_fucfucgalacglcgalgluside_hs_e): a lactoside IV(2),III(4)-a-[Fuc]2-Lc4Cer(d18:1(4E)) [extracellular region] => a lactoside IV(2),III(4)-a-[Fuc]2-Lc4Cer(d18:1(4E)) [model boundary]
- Lacto-N-fucopentaosyl III ceramide exchange (EX_fucgal14acglcgalgluside_hs_e): Lacto-N-fucopentaosyl III ceramide [extracellular region] => Lacto-N-fucopentaosyl III ceramide [model boundary]
- (Gal)3 (Glc)1 (GlcNAc)1 (LFuc)2 (Cer)1 exchange (EX_fucgalfucgalacglcgalgluside_hs_e): (Gal)3 (Glc)1 (GlcNAc)1 (LFuc)2 (Cer)1 [extracellular region] => (Gal)3 (Glc)1 (GlcNAc)1 (LFuc)2 (Cer)1 [model boundary]
- Fucosyl galactosylgloboside (homo sapiens) exchange (EX_fucgalgbside_hs_e): Fucosyl galactosylgloboside (homo sapiens) [extracellular region] => Fucosyl galactosylgloboside (homo sapiens) [model boundary]
- Gal-GlcNAc-Gal globoside (homo sapiens) exchange (EX_galacglcgalgbside_hs_e): Gal-GlcNAc-Gal globoside (homo sapiens) [extracellular region] => Gal-GlcNAc-Gal globoside (homo sapiens) [model boundary]
- (Gal)3 (Glc)1 (GlcNAc)1 (LFuc)1 (Cer)1 exchange (EX_galfuc12gal14acglcgalgluside_hs_e): (Gal)3 (Glc)1 (GlcNAc)1 (LFuc)1 (Cer)1 [extracellular region] => (Gal)3 (Glc)1 (GlcNAc)1 (LFuc)1 (Cer)1 [model boundary]
- (Gal)4 (Glc)1 (GlcNAc)2 (LFuc)1 (Cer)1 exchange (EX_galfucgalacglcgal14acglcgalgluside_hs_e): (Gal)4 (Glc)1 (GlcNAc)2 (LFuc)1 (Cer)1 [extracellular region] => (Gal)4 (Glc)1 (GlcNAc)2 (LFuc)1 (Cer)1 [model boundary]
- (Gal)6 (Glc)1 (GlcNAc)3 (LFuc)2 (Cer)1 exchange (EX_galgalfucfucgalacglcgalacglcgal14acglcgalgluside_hs_e): (Gal)6 (Glc)1 (GlcNAc)3 (LFuc)2 (Cer)1 [extracellular region] => (Gal)6 (Glc)1 (GlcNAc)3 (LFuc)2 (Cer)1 [model boundary]
- Gal-Gal-Gal-Gal-Gal-Glc-Cer (homo sapiens) exchange (EX_galgalgalthcrm_hs_e): Gal-Gal-Gal-Gal-Gal-Glc-Cer (homo sapiens) [extracellular region] => Gal-Gal-Gal-Gal-Gal-Glc-Cer (homo sapiens) [model boundary]
